Pathway: Peptidoglycan biosynthesis - Pedobacter steynii
KEGG pathway psty00550
Organism: Pedobacter steynii (Prokaryotes > Bacteria > Bacteroidota > Pedobacter)
The steps and any description are KEGG's general ones. This genome's genes are matched to them by orthology.
Class: Metabolism > Glycan biosynthesis and metabolism

Reactions
* UDP-N-acetyl-alpha-D-glucosamine => UDP-N-acetyl-3-(1-carboxyvinyl)-D-glucosamine. Phosphoenolpyruvate + UDP-N-acetyl-alpha-D-glucosamine <=> UDP-N-acetyl-3-(1-carboxyvinyl)-D-glucosamine + Orthophosphate (R00660, EC 2.5.1.7). Catalysed by UDP-N-acetylglucosamine 1-carboxyvinyltransferase: BFS30_02305.
* UDP-N-acetyl-3-(1-carboxyvinyl)-D-glucosamine => UDP-N-acetylmuramate. UDP-N-acetylmuramate + NAD+ <=> UDP-N-acetyl-3-(1-carboxyvinyl)-D-glucosamine + NADH + H+ (R03191, EC 1.3.1.98). Catalysed by UDP-N-acetylmuramate dehydrogenase: BFS30_07675.
* UDP-N-acetylmuramate => UDP-N-acetylmuramoyl-L-alanine. ATP + UDP-N-acetylmuramate + L-Alanine <=> ADP + Orthophosphate + UDP-N-acetylmuramoyl-L-alanine (R03193, EC 6.3.2.8). Catalysed by UDP-N-acetylmuramate--alanine ligase: BFS30_10020.
* UDP-N-acetylmuramoyl-L-alanine => UDP-N-acetylmuramoyl-L-alanyl-D-glutamate. ATP + UDP-N-acetylmuramoyl-L-alanine + D-Glutamate <=> ADP + Orthophosphate + UDP-N-acetylmuramoyl-L-alanyl-D-glutamate (R02783, EC 6.3.2.9). Catalysed by UDP-N-acetylmuramoylalanine--D-glutamate ligase: BFS30_10005.
* UDP-N-acetylmuramoyl-L-alanyl-gamma-D-glutamyl-L-lysine + D-Alanyl-D-alanine => UDPMurNAc(oyl-L-Ala-D-gamma-Glu-L-Lys-D-Ala-D-Ala). ATP + UDP-N-acetylmuramoyl-L-alanyl-gamma-D-glutamyl-L-lysine + D-Alanyl-D-alanine <=> ADP + Orthophosphate + UDPMurNAc(oyl-L-Ala-D-gamma-Glu-L-Lys-D-Ala-D-Ala) (R04573, EC 6.3.2.10). Catalysed by Alr-MurF fusion protein: BFS30_16500; UDP-N-acetylmuramoyl-tripeptide--D-alanyl-D-alanine ligase: BFS30_04885.
* UDPMurNAc(oyl-L-Ala-D-gamma-Glu-L-Lys-D-Ala-D-Ala) + di-trans,poly-cis-Undecaprenyl phosphate => MurAc(oyl-L-Ala-D-gamma-Glu-L-Lys-D-Ala-D-Ala)-diphospho-undecaprenol. UDPMurNAc(oyl-L-Ala-D-gamma-Glu-L-Lys-D-Ala-D-Ala) + di-trans,poly-cis-Undecaprenyl phosphate <=> UMP + MurAc(oyl-L-Ala-D-gamma-Glu-L-Lys-D-Ala-D-Ala)-diphospho-undecaprenol (R05629, EC 2.7.8.13). Catalysed by phospho-N-acetylmuramoyl-pentapeptide-transferase: BFS30_10000.
* MurAc(oyl-L-Ala-D-gamma-Glu-L-Lys-D-Ala-D-Ala)-diphospho-undecaprenol => Undecaprenyl-diphospho-N-acetylmuramoyl-(N-acetylglucosamine)-L-alanyl-gamma-D-glutamyl-L-lysyl-D-alanyl-D-alanine. MurAc(oyl-L-Ala-D-gamma-Glu-L-Lys-D-Ala-D-Ala)-diphospho-undecaprenol + UDP-N-acetyl-alpha-D-glucosamine <=> Undecaprenyl-diphospho-N-acetylmuramoyl-(N-acetylglucosamine)-L-alanyl-gamma-D-glutamyl-L-lysyl-D-alanyl-D-alanine + UDP (R05662, EC 2.4.1.227). Catalysed by UDP-N-acetylglucosamine--N-acetylmuramyl-(pentapeptide) pyrophosphoryl-undecaprenol N-acetylglucosamine transferase: BFS30_10015.
* UDP-N-acetylmuramoyl-L-alanyl-D-glutamate => UDP-N-acetylmuramoyl-L-alanyl-gamma-D-glutamyl-meso-2,6-diaminopimelate. ATP + UDP-N-acetylmuramoyl-L-alanyl-D-glutamate + meso-2,6-Diaminoheptanedioate <=> ADP + Orthophosphate + UDP-N-acetylmuramoyl-L-alanyl-gamma-D-glutamyl-meso-2,6-diaminopimelate (R02788, EC 6.3.2.13). Catalysed by UDP-N-acetylmuramoyl-L-alanyl-D-glutamate--2,6-diaminopimelate ligase: BFS30_09995.
* UDP-N-acetylmuramoyl-L-alanyl-gamma-D-glutamyl-meso-2,6-diaminopimelate + D-Alanyl-D-alanine => UDP-N-acetylmuramoyl-L-alanyl-D-glutamyl-6-carboxy-L-lysyl-D-alanyl-D-alanine. ATP + UDP-N-acetylmuramoyl-L-alanyl-gamma-D-glutamyl-meso-2,6-diaminopimelate + D-Alanyl-D-alanine <=> ADP + Orthophosphate + UDP-N-acetylmuramoyl-L-alanyl-D-glutamyl-6-carboxy-L-lysyl-D-alanyl-D-alanine (R04617, EC 6.3.2.10). Catalysed by Alr-MurF fusion protein: BFS30_16500; UDP-N-acetylmuramoyl-tripeptide--D-alanyl-D-alanine ligase: BFS30_04885.
* UDP-N-acetylmuramoyl-L-alanyl-D-glutamyl-6-carboxy-L-lysyl-D-alanyl-D-alanine + di-trans,poly-cis-Undecaprenyl phosphate => Undecaprenyl-diphospho-N-acetylmuramoyl-L-alanyl-D-glutamyl-meso-2,6-diaminopimeloyl-D-alanyl-D-alanine. UDP-N-acetylmuramoyl-L-alanyl-D-glutamyl-6-carboxy-L-lysyl-D-alanyl-D-alanine + di-trans,poly-cis-Undecaprenyl phosphate <=> UMP + Undecaprenyl-diphospho-N-acetylmuramoyl-L-alanyl-D-glutamyl-meso-2,6-diaminopimeloyl-D-alanyl-D-alanine (R05630, EC 2.7.8.13). Catalysed by phospho-N-acetylmuramoyl-pentapeptide-transferase: BFS30_10000.
* Undecaprenyl-diphospho-N-acetylmuramoyl-L-alanyl-D-glutamyl-meso-2,6-diaminopimeloyl-D-alanyl-D-alanine => Undecaprenyl-diphospho-N-acetylmuramoyl-(N-acetylglucosamine)-L-alanyl-D-glutamyl-meso-2,6-diaminopimeloyl-D-alanyl-D-alanine. Undecaprenyl-diphospho-N-acetylmuramoyl-L-alanyl-D-glutamyl-meso-2,6-diaminopimeloyl-D-alanyl-D-alanine + UDP-N-acetyl-alpha-D-glucosamine <=> Undecaprenyl-diphospho-N-acetylmuramoyl-(N-acetylglucosamine)-L-alanyl-D-glutamyl-meso-2,6-diaminopimeloyl-D-alanyl-D-alanine + UDP (R05032, EC 2.4.1.227). Catalysed by UDP-N-acetylglucosamine--N-acetylmuramyl-(pentapeptide) pyrophosphoryl-undecaprenol N-acetylglucosamine transferase: BFS30_10015.
* UDP-N-acetyl-3-(1-carboxyvinyl)-D-glucosamine => UDP-N-acetylmuramate. UDP-N-acetylmuramate + NADP+ <=> UDP-N-acetyl-3-(1-carboxyvinyl)-D-glucosamine + NADPH + H+ (R03192, EC 1.3.1.98). Catalysed by UDP-N-acetylmuramate dehydrogenase: BFS30_07675.
* D-Alanine <=> D-Alanyl-D-alanine. ATP + 2 D-Alanine <=> ADP + Orthophosphate + D-Alanyl-D-alanine (R01150, EC 6.3.2.4). Catalysed by D-alanine-D-alanine ligase: BFS30_26670.
* di-trans,poly-cis-Undecaprenol => di-trans,poly-cis-Undecaprenyl phosphate. ATP + di-trans,poly-cis-Undecaprenol <=> ADP + di-trans,poly-cis-Undecaprenyl phosphate (R05626, EC 2.7.1.66). Catalysed by undecaprenol kinase: BFS30_12050.
* trans,trans-Farnesyl diphosphate => di-trans,poly-cis-Undecaprenyl diphosphate. trans,trans-Farnesyl diphosphate + 8 Isopentenyl diphosphate <=> di-trans,poly-cis-Undecaprenyl diphosphate + 8 Diphosphate (R06447, EC 2.5.1.31). Catalysed by undecaprenyl diphosphate synthase: BFS30_14015.
* di-trans,poly-cis-Undecaprenyl diphosphate => di-trans,poly-cis-Undecaprenyl phosphate. di-trans,poly-cis-Undecaprenyl diphosphate + H2O <=> di-trans,poly-cis-Undecaprenyl phosphate + Orthophosphate (R05627, EC 3.6.1.27). Catalysed by undecaprenyl-diphosphatase: BFS30_08485.

Other genes on the map
* BFS30_13280: monofunctional biosynthetic peptidoglycan transglycosylase [K03814; EC 2.4.99.28]
* BFS30_11760: peptidase [K05366; EC 2.4.99.28, 3.4.16.4]
* BFS30_26320: transglycosylase [K05366; EC 2.4.99.28, 3.4.16.4]
* BFS30_23620: penicillin-binding protein 1C [K05367; EC 2.4.99.28]
* BFS30_09990: cell division protein [K03587; EC 3.4.16.4]
* BFS30_05295: peptidase S13 [K07259; EC 3.4.16.4, 3.4.21.-]
* BFS30_08005: D-alanyl-D-alanine carboxypeptidase/D-alanyl-D-alanine-endopeptidase [K07259; EC 3.4.16.4, 3.4.21.-]
* BFS30_12155: beta-N-acetylglucosaminidase [K21469; EC 3.4.16.4]
